Metabolic network seed_Seed243230_1 of Deinococcus radiodurans (strain ATCC 13939 / DSM 20539 / JCM 16871 / CCUG 27074 / LMG 4051 / NBRC 15346 / NCIMB 9279 / VKM B-1422 / R1): one group of reactions.

- superoxide:superoxide oxidoreductase (rxn00206): 2 superoxide + 2 H(+) => H2O2 + O2 [cytoplasm]. Genes: peg.1728 or peg.1462 or peg.3015

Group: Oxidoreductases: acting on superoxide as acceptor (EC 1.15)
